Glutamine biosynthesis in Anoxybacter fermentans DY22613

Genome GCF_003991135.1 (Clostridia); 3 of 6 orthologous groups present.

- GdhA, Glutamate dehydrogenase (COG0334; EC 1.4.1.2;EC 1.4.1.4): BBF96_RS05050 (WP_127016139.1, 415 aa), BBF96_RS05065 (WP_127016142.1, 418 aa), BBF96_RS08725 (WP_127016786.1, 353 aa), BBF96_RS08740 (WP_127016789.1, 357 aa)
  L-glutamate + NAD(+) + H2O = 2-oxoglutarate + NH4(+) + NADH + H(+); L-glutamate + NADP(+) + H2O = 2-oxoglutarate + NH4(+) + NADPH + H(+)
- GlnA, Glutamine synthetase (COG0174; EC 6.3.1.2): BBF96_RS01225 (WP_127015462.1, 476 aa), BBF96_RS15100 (WP_127017916.1, 444 aa)
  L-glutamate + NH4(+) + ATP = L-glutamine + ADP + phosphate + H(+)
- GltD, NADPH-dependent glutamate synthase small chain (COG0493; EC 1.4.1.13): BBF96_RS01315 (WP_127015479.1, 840 aa), BBF96_RS04585 (WP_127016054.1, 1013 aa), BBF96_RS09160 (WP_127016864.1, 463 aa)
  2 L-glutamate + NADP(+) = L-glutamine + 2-oxoglutarate + NADPH + H(+)
Not found in this genome: GltB1 (COG0067), GltB2 (COG0069), GltB3 (COG0070)
